RUNX2 regulates bone development

Organism: Danio rerio
Source: Reactome R-DRE-8941326

Inferred computationally, by protein orthology, from the curated human pathway; names of forms and residue numbers follow that pathway's proteins.

Part of: Transcriptional regulation by RUNX2
Contains the pathways:
- RUNX2 regulates osteoblast differentiation

References, PMID: 11230154, 9207800, 9182764, 9182762, 15107406, 9182763, 19585539

Steps:

Reaction 1: RMB14 binds RUNX2
Inputs: RUNX2 + RBM14 (zgc:77262)
Outputs: RUNX2:RBM14
Compartment: nucleoplasm
Where:
  RUNX2 = any of RUNX2-P1 (runx2a), RUNX2-P2 (runx2a)
  RUNX2:RBM14 = complex of RUNX2, RBM14 (zgc:77262)
References, PMID: 19585539

Members (sub-pathways included) (3): ar, runx2a, zgc:77262